Two-component system - Alkalibacter rhizosphaerae
KEGG pathway alka02020
Organism: Alkalibacter rhizosphaerae (Prokaryotes > Bacteria > Clostridia > Alkalibacter)
Projected from a reference pathway through KEGG orthologs, so not all of it need apply to this organism.
Class: Environmental Information Processing > Signal transduction

Interactions and regulation (reference wiring, genes placed by orthology):
  Key: -> activation, -| inhibition, => induced expression, =| repressed expression, --- binding, -+- dissociation, ..> indirect effect, -/- lost interaction, ... state change.
  Orthophosphate is linked to J0B03_01355 [phoR]/J0B03_08340 [phoR] (relation type not given)
  J0B03_01355 [phoR]/J0B03_08340 [phoR] -> J0B03_01360 [phoB1]/J0B03_08345 [phoB1] (phosphorylation)
  Potassium cation -> J0B03_05875 [kdpD]
  J0B03_05875 [kdpD] -> J0B03_05880 [kdpE] (phosphorylation)
  rpoN => J0B03_00755 [pilA]
  J0B03_10870 [arlS] -> J0B03_10860 [arlR] (phosphorylation)

Genes:
  J0B03_01355: HAMP domain-containing protein [K07636; EC 2.7.13.3]
  J0B03_08340: HAMP domain-containing protein [K07636; EC 2.7.13.3]
  J0B03_01360: response regulator transcription factor [K07658]
  J0B03_08345: response regulator transcription factor [K07658]
  J0B03_02750: PstS family phosphate ABC transporter substrate-binding protein [K02040]
  J0B03_05875: DUF4118 domain-containing protein [K07646; EC 2.7.13.3]
  J0B03_05880: response regulator transcription factor [K07667]
  dnaA (J0B03_06990): chromosomal replication initiator protein DnaA [K02313]
  J0B03_11950: HAMP domain-containing histidine kinase [K18345; EC 2.7.13.3]
  J0B03_09010: M15 family metallopeptidase [K07260; EC 3.4.17.14]
  J0B03_10870: HAMP domain-containing protein [K18940; EC 2.7.13.3]
  J0B03_10860: response regulator transcription factor [K18941]
  J0B03_02025: NADP-dependent malic enzyme [K00027; EC 1.1.1.38]
  J0B03_01645: ABC transporter ATP-binding protein [K09697; EC 7.2.2.4]
  J0B03_01640: ABC transporter permease [K09696]
  J0B03_02595: P-II family nitrogen regulator [K04751]
  J0B03_04770: glutamine synthetase III [K01915; EC 6.3.1.2]
  glnA (J0B03_09445): type I glutamate--ammonia ligase [K01915; EC 6.3.1.2]
  atoD (J0B03_09565): acetate CoA-transferase subunit alpha [K01034; EC 2.8.3.8, 2.8.3.9]
  J0B03_09560: 3-oxoacid CoA-transferase subunit B [K01035; EC 2.8.3.8, 2.8.3.9]
  J0B03_09540: acetyl-CoA C-acetyltransferase [K00626; EC 2.3.1.9]
  rpoN (J0B03_10480): RNA polymerase factor sigma-54 [K03092]
  J0B03_00755: prepilin-type N-terminal cleavage/methylation domain-containing protein [K02650]
  J0B03_04040: TRAP transporter small permease [K11689]
  J0B03_04035: TRAP transporter large permease [K11690]
  J0B03_00275: Crp/Fnr family transcriptional regulator [K10914]
  J0B03_03645: Crp/Fnr family transcriptional regulator [K10914]
